One subsystem of AGORA2 Peptoniphilus duerdenii ATCC BAA 1640, a genome-scale metabolic model of Peptoniphilus duerdenii ATCC BAA 1640, version 2.01: 8 reactions and 7 genes.
Reactions are grouped by the subsystem they have in other AGORA2 strains.

- 10-Formyltetrahydrofolate + 5-Amino-1-(5-Phospho-D-ribosyl)imidazole-4-carboxamide <-> 5-Formamido-1-(5-phospho-D-ribosyl)imidazole-4-carboxamide + 5,6,7,8-Tetrahydrofolate in the cytoplasm. Phosphoribosylaminoimidazolecarboxamide Formyltransferase (EC 2.1.2.3), encoded by HMPREF9225_RS05210 and HMPREF9225_RS05210.
- Water + IMP <-> 5-Formamido-1-(5-phospho-D-ribosyl)imidazole-4-carboxamide in the cytoplasm. IMP Cyclohydrolase (EC 2.1.2.3, 3.5.4.10), encoded by HMPREF9225_RS05210 and HMPREF9225_RS05210.
- 10-Formyltetrahydrofolate + N1-(5-Phospho-D-ribosyl)glycinamide -> N2-Formyl-N1-(5-phospho-D-ribosyl)glycinamide + proton + 5,6,7,8-Tetrahydrofolate in the cytoplasm. phosphoribosylglycinamide formyltransferase, irreversible (EC 2.1.2.2), encoded by HMPREF9225_RS05205.
- ATP + N2-Formyl-N1-(5-phospho-D-ribosyl)glycinamide + L-glutamine + Water -> ADP + 2-(Formamido)-N1-(5-phospho-D-ribosyl)acetamidine + L-glutamate + proton + hydrogenphosphate in the cytoplasm. Phosphoribosylformylglycinamidine Synthase (EC 6.3.5.3), encoded by HMPREF9225_RS01730 and unknown gene and HMPREF9225_RS01730.
- ATP + 2-(Formamido)-N1-(5-phospho-D-ribosyl)acetamidine -> ADP + 5-amino-1-(5-phospho-D-ribosyl)imidazole + 2 proton + hydrogenphosphate in the cytoplasm. phosphoribosylaminoimidazole synthase (EC 6.3.3.1), encoded by HMPREF9225_RS05200.
- 5-amino-1-(5-phospho-D-ribosyl)imidazole + ATP + Bicarbonate -> 5-amino-1-(5-phospho-D-ribosyl)imidazole-4-carboxylate + ADP + proton + hydrogenphosphate in the cytoplasm. Phosphoribosylaminoimidazole carboxylase (EC 4.1.1.21), encoded by HMPREF9225_RS05190 and unknown gene.
- 5-amino-1-(5-phospho-D-ribosyl)imidazole-4-carboxylate + L-aspartate + ATP -> (S)-2-[5-Amino-1-(5-phospho-D-ribosyl)imidazole-4-carboxamido]succinate + ADP + proton + hydrogenphosphate in the cytoplasm. phosphoribosylaminoimidazolesuccinocarboxamide synthase (EC 6.3.2.6), encoded by HMPREF9225_RS05185.
- L-glutamine + Water + 5-Phospho-alpha-D-ribose 1-diphosphate -> L-glutamate + Diphosphate + 5-Phospho-beta-D-ribosylamine in the cytoplasm. Glutamine Phosphoribosyldiphosphate Amidotransferase (EC 2.4.2.14), encoded by HMPREF9225_RS05195.

Genes: HMPREF9225_RS05210, HMPREF9225_RS05190, HMPREF9225_RS05205, HMPREF9225_RS05195, HMPREF9225_RS05200, HMPREF9225_RS05185, HMPREF9225_RS01730

Subsystem: Purine synthesis